A KEGG organism pathway
Organism: Pectobacterium parmentieri RNS 08-42-1A (Prokaryotes > Bacteria > Enterobacteria > Pectobacterium)
Projected from a reference pathway through KEGG orthologs, so not all of it need apply to this organism.

Reactions:
- Anthraniloyl-CoA => 2-Methylquinolin-4-ol. Anthraniloyl-CoA + 2 Malonyl-CoA <=> 2-Methylquinolin-4-ol + 3 CO2 + 3 CoA (R12049, EC 2.3.1.-). Catalysed by acyl carrier protein: A8F97_18595, A8F97_18600, A8F97_04605.
- Phosphoenolpyruvate <=> 3-Phosphonopyruvate (R00661, EC 5.4.2.9). Catalysed by phosphoenolpyruvate phosphomutase: A8F97_15530.
- 3-Phosphonopyruvate => Phosphonoacetaldehyde. 3-Phosphonopyruvate <=> Phosphonoacetaldehyde + CO2 (R04053, EC 4.1.1.82). Catalysed by phosphonopyruvate decarboxylase: A8F97_15525.

The pathway described above: Biosynthesis of various antibiotics - Pectobacterium parmentieri RNS 08-42-1A
KEGG pathway ppar00998
Class: Metabolism > Biosynthesis of other secondary metabolites
